One subsystem of AGORA2 Bacillus megaterium DSM319, a genome-scale metabolic model of Bacillus megaterium DSM319, version 2.01: 8 reactions and 19 genes.

reaction | equation | compartment | EC | gene rule | PMID
Adenosine phosphosulfate reductase (Menaquinol) | Menaquinol 8 + Phosphoadenosine phosphosulfate -> 2 H+ + Menaquinone 8 + adenosine 3,5-bismonophosphate(4-) + Sulfite | cytosol | 1.8.4.8 | 592022.4.peg.4894 | -
sulfite reductase (NADPH2) | 5 H+ + 3 NADPH + Sulfite -> 3 H2O + Hydrogen sulfide + 3 NADP+ | cytosol | 1.8.1.2 | 592022.4.3101_14.peg or 592022.4.3102_15.peg | -
Thiosulfate thiol sulfurtransferase | 2 Reduced glutathione + thiosulfate(2-) <-> Oxidized glutathione + Hydrogen sulfide + Sulfite | cytosol | - | g.2568.peg.4036 or g.2568.peg.1600 or g.2568.peg.4680 or g.2568.peg.4153 | -
Sulfate adenyltransferase | ATP + GTP + H2O + sulfate -> 5-adenylyl sulfate(2-) + GDP + phosphate + Diphosphate | cytosol | 2.7.7.4 | 592022.4.peg.4892 | -
Taurine dioxygenase | 2-Oxoglutarate + O2 + Taurine -> Aminoacetaldehyde + CO2 + H+ + Sulfite + Succinate | cytosol | 1.14.11.17 | g.2568.peg.2553 | -
FMN-dependent monooxygenase taurine | Reduced FMN + O2 + Taurine -> Aminoacetaldehyde + FMN + H2O + H+ + Sulfite | cytosol | - | g.2568.peg.4770 or g.2568.peg.2663 or g.2568.peg.5177 | -
AMP,sulfite:thioredoxin-disulfide oxidoreductase(adenosine-5-phosphosulfate-forming) | H2O + Phosphoadenosine phosphosulfate + Reduced thioredoxin -> AMP + 2 H+ + phosphate + Sulfite + Oxidized thioredoxin | cytosol | 1.8.4.10 | g.2568.peg.4551 and g.2568.peg.4551 | -
Thioredoxin reductase (EC 1.8.1.9) | H+ + NADPH + Oxidized thioredoxin <-> NADP+ + Reduced thioredoxin | cytosol | 1.8.1.9 | g.2568.peg.4474 or g.2568.peg.4221 or g.2568.peg.3526 or g.2568.peg.190 or g.2568.peg.128 or g.2568.peg.1438 | -

Subsystem: Sulfur metabolism